Pathway: Arginine and proline metabolism - Tunturiibacter gelidiferens
KEGG pathway tgi00330
Organism: Tunturiibacter gelidiferens (Prokaryotes > Bacteria > Acidobacteriota > Tunturiibacter)
The steps and any description are KEGG's general ones. This genome's genes are matched to them by orthology.
Only part of this genome's gene assignments is listed here.
Class: Metabolism > Amino acid metabolism

Proline degradation, proline => glutamate (module M00970, complete in this genome):
Step 1: L-Proline => (S)-1-Pyrroline-5-carboxylate. L-Proline + Quinone <=> (S)-1-Pyrroline-5-carboxylate + Hydroquinone (R01253, EC 1.5.5.2). Catalysed by proline dehydrogenase: RBB81_14165.
Step 2: (S)-1-Pyrroline-5-carboxylate <=> L-Glutamate 5-semialdehyde. L-Glutamate 5-semialdehyde <=> (S)-1-Pyrroline-5-carboxylate + H2O (R03314). Non-enzymatic.
Step 3: L-Glutamate 5-semialdehyde => L-Glutamate. L-Glutamate 5-semialdehyde + NADP+ + H2O <=> L-Glutamate + NADPH + H+ (R13148, EC 1.2.1.88). Catalysed by 1-pyrroline-5-carboxylate dehydrogenase: pruA (RBB81_14450).

Proline metabolism (module M00972, partly present):
Step 1: L-Ornithine <=> L-Glutamate 5-semialdehyde. Reaction R00667.
Step 2: L-Glutamate 5-semialdehyde <=> (S)-1-Pyrroline-5-carboxylate. L-Glutamate 5-semialdehyde <=> (S)-1-Pyrroline-5-carboxylate + H2O (R03314). Non-enzymatic.
Step 3: (S)-1-Pyrroline-5-carboxylate <=> L-Proline. L-Proline + NAD+ <=> (S)-1-Pyrroline-5-carboxylate + NADH + H+ (R01248, EC 1.5.1.2). Catalysed by pyrroline-5-carboxylate reductase: proC (RBB81_12590). Alternatively: L-Proline + NADP+ <=> (S)-1-Pyrroline-5-carboxylate + NADPH + H+ (R01251, EC 1.5.1.2). Catalysed by pyrroline-5-carboxylate reductase: proC.
Step 4: L-Proline => (S)-1-Pyrroline-5-carboxylate. Reaction R01253 (RBB81_14165), as in step 1 of module M00970.

Further reactions:
4-Guanidinobutanamide => 4-Guanidinobutanoate. 4-Guanidinobutanamide + H2O <=> 4-Guanidinobutanoate + Ammonia (R03180, EC 3.5.1.4). Catalysed by amidase: RBB81_05960, RBB81_06875.
Agmatine => N-Carbamoylputrescine. Agmatine + H2O <=> N-Carbamoylputrescine + Ammonia (R01416, EC 3.5.3.12). Catalysed by agmatine deiminase: RBB81_11460.
Creatinine => N-Methylhydantoin. Creatinine + H2O <=> N-Methylhydantoin + Ammonia (R02922, EC 3.5.4.21). Catalysed by cytosine/creatinine deaminase: RBB81_06690.
L-Glutamate 5-semialdehyde => L-Glutamate. L-Glutamate 5-semialdehyde + NAD+ + H2O <=> L-Glutamate + NADH + H+ (R00245, EC 1.2.1.88). Catalysed by 1-pyrroline-5-carboxylate dehydrogenase: pruA.
(S)-1-Pyrroline-5-carboxylate => L-Glutamate. (S)-1-Pyrroline-5-carboxylate + NAD+ + 2 H2O <=> L-Glutamate + NADH + H+ (R00707, EC 1.2.1.88). Catalysed by 1-pyrroline-5-carboxylate dehydrogenase: pruA.
L-1-Pyrroline-3-hydroxy-5-carboxylate => Hydroxyproline. Hydroxyproline + NAD+ <=> L-1-Pyrroline-3-hydroxy-5-carboxylate + NADH + H+ (R03291, EC 1.5.1.2). Catalysed by pyrroline-5-carboxylate reductase: proC.
L-1-Pyrroline-3-hydroxy-5-carboxylate => Hydroxyproline. Hydroxyproline + NADP+ <=> L-1-Pyrroline-3-hydroxy-5-carboxylate + NADPH + H+ (R03293, EC 1.5.1.2). Catalysed by pyrroline-5-carboxylate reductase: proC.
L-4-Hydroxyglutamate semialdehyde => L-erythro-4-Hydroxyglutamate. L-erythro-4-Hydroxyglutamate + NADH + H+ <=> L-4-Hydroxyglutamate semialdehyde + NAD+ + H2O (R05051, EC 1.2.1.88). Catalysed by 1-pyrroline-5-carboxylate dehydrogenase: pruA.
L-1-Pyrroline-3-hydroxy-5-carboxylate => L-erythro-4-Hydroxyglutamate. L-1-Pyrroline-3-hydroxy-5-carboxylate + NAD+ + 2 H2O <=> L-erythro-4-Hydroxyglutamate + NADH + H+ (R04444, EC 1.2.1.88). Catalysed by 1-pyrroline-5-carboxylate dehydrogenase: pruA.
L-1-Pyrroline-3-hydroxy-5-carboxylate => L-erythro-4-Hydroxyglutamate. L-1-Pyrroline-3-hydroxy-5-carboxylate + NADP+ + 2 H2O <=> L-erythro-4-Hydroxyglutamate + NADPH + H+ (R04445, EC 1.2.1.88). Catalysed by 1-pyrroline-5-carboxylate dehydrogenase: pruA.

Modules complete in this genome:
Proline degradation, proline => glutamate (M00970)
